A KEGG organism pathway
Organism: Serratia rhizosphaerae (Prokaryotes > Bacteria > Enterobacteria > Serratia)
Derived from the reference map by orthology, which does not show that the pathway is active here.

Reaction sequence 1
(1) L-Glutamate => gamma-L-Glutamyl-L-cysteine. ATP + L-Glutamate + L-Cysteine <=> ADP + Orthophosphate + gamma-L-Glutamyl-L-cysteine (R00894, EC 6.3.2.2). Catalysed by glutamate---cysteine ligase: gshA (FO014_05825).
(2) gamma-L-Glutamyl-L-cysteine => Glutathione. ATP + gamma-L-Glutamyl-L-cysteine + Glycine <=> ADP + Orthophosphate + Glutathione (R00497, EC 6.3.2.3). Catalysed by glutathione synthase: gshB (FO014_14525).

Further reactions
- 5-Oxoproline => L-Glutamate. ATP + 5-Oxoproline + 2 H2O <=> ADP + Orthophosphate + L-Glutamate (R00251, EC 3.5.2.9). Catalysed by 5-oxoprolinase (ATP-hydrolysing) subunit A: pxpA (FO014_04075); 5-oxoprolinase (ATP-hydrolysing) subunit B: pxpB (FO014_04085); 5-oxoprolinase (ATP-hydrolysing) subunit C: FO014_04080.
- NADPH + Glutathione disulfide => NADP+ + Glutathione. 2 Glutathione + NADP+ <=> Glutathione disulfide + NADPH + H+ (R00115, EC 1.8.1.7). Catalysed by glutathione reductase (NADPH): gorA (FO014_11030).
- Glutathione => Glutathione disulfide. Hydrogen peroxide + 2 Glutathione <=> Glutathione disulfide + 2 H2O (R00274, EC 1.11.1.9). Catalysed by glutathione peroxidase: FO014_23505, FO014_23600.
- Glutathione => Cys-Gly + L-Glutamate. Glutathione + H2O <=> Cys-Gly + L-Glutamate (R00494, EC 3.4.19.13). Catalysed by gamma-glutamyltranspeptidase / glutathione hydrolase: ggt (FO014_05020), ggt (FO014_22185).
- Cys-Gly => Glycine + L-Cysteine. Cys-Gly + H2O <=> L-Cysteine + Glycine (R00899, EC 3.4.11.1, 3.4.11.2, 3.4.11.23, 3.4.13.-). Catalysed by leucyl aminopeptidase: pepA (FO014_07660); aminopeptidase N: pepN (FO014_01900); dipeptidase D: pepD (FO014_05360); PepB aminopeptidase: pepB (FO014_16390).
- Glutathione + L-Amino acid => (5-L-Glutamyl)-L-amino acid + Cys-Gly. Glutathione + L-Amino acid <=> Cys-Gly + (5-L-Glutamyl)-L-amino acid (R01262, EC 2.3.2.2). Catalysed by gamma-glutamyltranspeptidase / glutathione hydrolase: ggt.
- RX + Glutathione => R-S-Glutathione. RX + Glutathione <=> Halide + R-S-Glutathione (R03522, EC 2.5.1.18). Catalysed by glutathione S-transferase: FO014_02385, FO014_04750, FO014_12225, FO014_12865, FO014_15245, gstA (FO014_23065).
- R-S-Glutathione => R-S-Cysteinylglycine + L-Glutamate. R-S-Glutathione + H2O <=> R-S-Cysteinylglycine + L-Glutamate (R03916, EC 2.3.2.2). Catalysed by gamma-glutamyltranspeptidase / glutathione hydrolase: ggt.
- R-S-Cysteinylglycine => S-Substituted L-cysteine + Glycine. R-S-Cysteinylglycine + H2O <=> S-Substituted L-cysteine + Glycine (R04951, EC 3.4.11.1, 3.4.11.2, 3.4.11.23, 3.4.13.-). Catalysed by leucyl aminopeptidase: pepA; aminopeptidase N: pepN; dipeptidase D: pepD; PepB aminopeptidase: pepB.
- Glutathione <=> Cys-Gly + 5-Oxoproline (R11861, EC 4.3.2.7). Catalysed by glutathione-specific gamma-glutamylcyclotransferase: FO014_01550.
- Glutathione => Glutathione disulfide. 2 Glutathione + ROOH <=> Glutathione disulfide + H2O + ROH (R12578, EC 1.11.1.27). Catalysed by glutathione-dependent peroxiredoxin: FO014_10805.
- NADP+ => NADPH. Isocitrate + NADP+ <=> 2-Oxoglutarate + CO2 + NADPH + H+ (R00267, EC 1.1.1.42). Catalysed by isocitrate dehydrogenase: FO014_00520.
- NADP+ => NADPH. 6-Phospho-D-gluconate + NADP+ <=> D-Ribulose 5-phosphate + CO2 + NADPH + H+ (R01528, EC 1.1.1.44). Catalysed by 6-phosphogluconate dehydrogenase: gndA (FO014_02460).
- NADP+ => NADPH. beta-D-Glucose 6-phosphate + NADP+ <=> D-Glucono-1,5-lactone 6-phosphate + NADPH + H+ (R02736, EC 1.1.1.363, 1.1.1.49). Catalysed by glucose-6-phosphate 1-dehydrogenase: zwf (FO014_20635).
- L-Ornithine => Putrescine. L-Ornithine <=> Putrescine + CO2 (R00670, EC 4.1.1.17). Catalysed by ornithine decarboxylase: speF (FO014_14390).
- Putrescine => Spermidine. S-Adenosylmethioninamine + Putrescine <=> 5'-Methylthioadenosine + Spermidine (R01920, EC 2.5.1.16). Catalysed by spermidine synthase: speE (FO014_14695).
- Cadaverine => Aminopropylcadaverine. S-Adenosylmethioninamine + Cadaverine <=> 5'-Methylthioadenosine + Aminopropylcadaverine (R08359, EC 2.5.1.16). Catalysed by spermidine synthase: speE.

Compounds on the reference map, across all species
NADPH; NADP+; Acetyl-CoA; L-Glutamate; Glycine; Glutathione; Ascorbate; L-Ornithine; L-Cysteine; Glutathione disulfide; Putrescine; L-Amino acid; Spermidine; gamma-L-Glutamyl-L-cysteine; Spermine; RX; Cys-Gly; Cadaverine; 5-Oxoproline; Trypanothione; R-S-Glutathione; Trypanothione disulfide; Bis-gamma-glutamylcystine; (5-L-Glutamyl)-L-amino acid; Dehydroascorbate; S-Substituted L-cysteine; S-Substituted N-acetyl-L-cysteine; R-S-Cysteinylglycine; Glutathionylspermidine; Glutathionylspermine; Bis(glutathionyl)spermine; Bis(glutathionyl)spermine disulfide; Aminopropylcadaverine; Glutathionylaminopropylcadaverine; Homotrypanothione; Homotrypanothione disulfide; Tryparedoxin; Tryparedoxin disulfide

The pathway described above: Glutathione metabolism - Serratia rhizosphaerae
KEGG pathway srhz00480
Class: Metabolism > Metabolism of other amino acids

Modules complete in this genome
- Glutathione biosynthesis, glutamate => glutathione (M00118)

Related pathways
- Arginine biosynthesis; Alanine, aspartate and glutamate metabolism; Cysteine and methionine metabolism; Taurine and hypotaurine metabolism; Cyanoamino acid metabolism
